Lelliottia_amnigena_S3_bc3_testmultiplegenomes (TheMEMOLab/SalmonMicrobialGenomeAtlas_SMGA), a genome-scale metabolic model of Lelliottia amnigena: subsystems with one or two reactions

Aminobenzoate degradation
- 4-nitrophenyl phosphate(2-) + H2O → H+ + phosphate + 4-Hydroxynitrobenzene, p-Nitrophenol in the cytosol. 4-Nitrophenyl phosphate phosphohydrolase, encoded by Lelliottia_amnigena_S3_bc3__testmultiplegenomes.RAST.CDS.3438.
- Benzamide + H2O → benzoate + Ammonium in the cytosol. Acylamide aminohydrolase, encoded by Lelliottia_amnigena_S3_bc3__testmultiplegenomes.RAST.CDS.3753 or Lelliottia_amnigena_S3_bc3__testmultiplegenomes.RAST.CDS.3386.

Beta-alanine metabolism
- 4-Aminobutanal + H2O + NAD+ → 4-Aminobutanoate + 2 H+ + NADH in the cytosol. Aminobutyraldehyde Dehydrogenase (EC 1.2.1.-, 1.2.1.19, 1.2.1.3), encoded by Lelliottia_amnigena_S3_bc3__testmultiplegenomes.RAST.CDS.176 or Lelliottia_amnigena_S3_bc3__testmultiplegenomes.RAST.CDS.177.
- L-aspartate + H+ → beta-alanine + CO2 in the cytosol. Aspartate 1-Decarboxylase (EC 4.1.1.11, 4.1.1.15), encoded by Lelliottia_amnigena_S3_bc3__testmultiplegenomes.RAST.CDS.3295.

Biosynthesis of siderophore group nonribosomal peptides
- H2O + Isochorismate → 2,3-Dihydro-2,3-dihydroxybenzoate + Pyruvate in the cytosol. isochorismatase (EC 3.3.2.1), encoded by Lelliottia_amnigena_S3_bc3__testmultiplegenomes.RAST.CDS.3710 or Lelliottia_amnigena_S3_bc3__testmultiplegenomes.RAST.CDS.3710 or Lelliottia_amnigena_S3_bc3__testmultiplegenomes.RAST.CDS.4378.
- 2,3-Dihydro-2,3-dihydroxybenzoate + NAD+ ⇌ 2,3-Dihydroxybenzoate + H+ + NADH in the cytosol. 2,3-dihydro-2,3-dihydroxybenzoate dehydrogenase (EC 1.3.1.28), encoded by Lelliottia_amnigena_S3_bc3__testmultiplegenomes.RAST.CDS.3711.

Miscellaneous
- CO2 + H2O ⇌ H+ + Bicarbonate in the cytosol. Carboxylic Acid Dissociation, encoded by (Lelliottia_amnigena_S3_bc3__testmultiplegenomes.RAST.CDS.3290 or Lelliottia_amnigena_S3_bc3__testmultiplegenomes.RAST.CDS.4452) or Lelliottia_amnigena_S3_bc3__testmultiplegenomes.RAST.CDS.2008.

Squalene and cholesterol synthesis
- Isopentenyl diphosphate ⇌ Dimethylallyl diphosphate in the cytosol. Isopentenyl-Diphosphate D-Isomerase (EC 5.3.3.2), encoded by Lelliottia_amnigena_S3_bc3__testmultiplegenomes.RAST.CDS.1593.

Histone phosphorylation
- H+ + Protein N-pros-phosphohistidine + L-Sorbose ⇌ Protein histidine + L-Sorbose 1-phosphate in the cytosol. Protein-N(pai)-phosphohistidine:sugar N(pai)-phosphotransferase, encoded by Lelliottia_amnigena_S3_bc3__testmultiplegenomes.RAST.CDS.479.
- galactitol + Protein N-pros-phosphohistidine → Galactitol 1-phosphate + Protein histidine in the cytosol. Protein-N(pai)-phosphohistidine:sugar N(pai)-phosphotransferase, encoded by Lelliottia_amnigena_S3_bc3__testmultiplegenomes.RAST.CDS.1044 or (Lelliottia_amnigena_S3_bc3__testmultiplegenomes.RAST.CDS.2765 or Lelliottia_amnigena_S3_bc3__testmultiplegenomes.RAST.CDS.1045).

Oxidative phosphorylation
- H2O + Diphosphate → H+ + 2 phosphate in the cytosol. Inorganic Diphosphatase (EC 3.6.1.1), encoded by Lelliottia_amnigena_S3_bc3__testmultiplegenomes.RAST.CDS.2993 or Lelliottia_amnigena_S3_bc3__testmultiplegenomes.RAST.CDS.77.
- H2O + triphosphate(5-) → H+ + phosphate + Diphosphate in the cytosol. Inorganic Triphosphatase (EC 3.6.1.25), encoded by Lelliottia_amnigena_S3_bc3__testmultiplegenomes.RAST.CDS.1786.

Lipoate metabolism
- ATP + Lipoate ⇌ lipoyl-AMP(1-) + Diphosphate in the cytosol. RE1944 (EC 2.7.7.63, 6.3.1.20), encoded by Lelliottia_amnigena_S3_bc3__testmultiplegenomes.RAST.CDS.3149.

Selenoamino acid metabolism
- ATP + H2O + selenomethionine → phosphate + Diphosphate + Se-Adenosylselenomethionine in the cytosol. Selenomethionine Adenosyltransferase (EC 2.5.1.6), encoded by Lelliottia_amnigena_S3_bc3__testmultiplegenomes.RAST.CDS.1633.
- ATP + H2O + Selenide → AMP + phosphate + Selenophosphate in the cytosol. Selenophosphate Synthase (EC 2.7.9.3), encoded by Lelliottia_amnigena_S3_bc3__testmultiplegenomes.RAST.CDS.4317.